Chloroalkane and chloroalkene degradation - Levilactobacillus brevis ATCC 367
KEGG pathway lbr00625
Organism: Levilactobacillus brevis ATCC 367 (Prokaryotes > Bacteria > Bacilli > Levilactobacillus)
The steps and any description are KEGG's general ones. This genome's genes are matched to them by orthology.
Class: Metabolism > Xenobiotics biodegradation and metabolism

Reactions
  Chloroacetic acid => Glycolate. Chloroacetic acid + H2O <=> Glycolate + Hydrochloric acid (R05287, EC 3.8.1.2). Catalysed by 2-haloacid dehalogenase: LVIS_2192.
  trans-3-Chloro-2-propene-1-ol => trans-3-Chloroallyl aldehyde. trans-3-Chloro-2-propene-1-ol + NAD+ <=> trans-3-Chloroallyl aldehyde + NADH + H+ (R05233, EC 1.1.1.1). Catalysed by acetaldehyde dehydrogenase / alcohol dehydrogenase: LVIS_0119; alcohol dehydrogenase, propanol-preferring: LVIS_0254, LVIS_1019.
  cis-3-Chloro-2-propene-1-ol => cis-3-Chloroallyl aldehyde. cis-3-Chloro-2-propene-1-ol + NAD+ <=> cis-3-Chloroallyl aldehyde + NADH + H+ (R05234, EC 1.1.1.1). Catalysed by acetaldehyde dehydrogenase / alcohol dehydrogenase: LVIS_0119; alcohol dehydrogenase, propanol-preferring: LVIS_0254, LVIS_1019.
